MapMan bin: Nucleotide metabolism > pyrimidines > catabolism > 5'-nucleotidase
Species: Oryza brachyantha
Database: MapMan bin assignment (PLAZA 5.0)
Identifier: 6.2.4.1
Parent bin: Nucleotide metabolism > pyrimidines > catabolism

Genes assigned to this bin (1):
- LOC102719847 (7-methylguanosine phosphate-specific 5'-nucleotidase A)
